Organism: Durio zibethinus
Source: MapMan bin assignment (PLAZA 5.0)

Component CP47/PsbB (5):
Duzib026G0003, Duzib124G0006, Duzib237G0002, Duzib252G0006, Duzib256G0004

MapMan bin: Photosynthesis > photophosphorylation > photosystem II > PS-II complex > reaction center complex
Identifier: 1.1.1.2.1
Parent bin: Photosynthesis > photophosphorylation > photosystem II > PS-II complex
Child terms with annotated genes: Photosynthesis > photophosphorylation > photosystem II > PS-II complex > reaction center complex > component CP47/PsbB (5)
